# Lysosome - Tritonibacter scottomollicae
KEGG pathway tsco04142
Organism: Tritonibacter scottomollicae (Prokaryotes > Bacteria > Alphaproteobacteria > Tritonibacter)
The steps and any description are KEGG's general ones. This genome's genes are matched to them by orthology.
Class: Cellular Processes > Transport and catabolism

Lysosomes are membrane-delimited organelles in animal cells serving as the cell's main digestive compartment to which all sorts of macromolecules are delivered for degradation. They contain more than 40 hydrolases in an acidic environment (pH of about 5). After synthesis in the ER, lysosomal enzymes are decorated with mannose-6-phosphate residues, which are recognized by mannose-6-phosphate receptors in the trans-Golgi network. They are packaged into clathrin-coated vesicles and are transported to late endosomes. Substances for digestion are acquired by the lysosomes via a series of processes including endocytosis, phagocytosis, and autophagy.

Genes:
R1T40_01030: glycoside hydrolase family 2 TIM barrel-domain containing protein [K01195; EC 3.2.1.31]
R1T40_14650: beta-N-acetylhexosaminidase [K12373; EC 3.2.1.52]
